Sphingolipid metabolism - Roseomonas sp. FDAARGOS_362
KEGG pathway ros00600
Organism: Roseomonas sp. FDAARGOS_362 (Prokaryotes > Bacteria > Alphaproteobacteria > Roseomonas)
Derived from the reference map by orthology, which does not show that the pathway is active here.
Class: Metabolism > Lipid metabolism

## Reactions
- Digalactosylceramide => Galactosylceramide. Digalactosylceramide + H2O <=> Galactosylceramide + D-Galactose (R04019, EC 3.2.1.22). Catalysed by alpha-galactosidase: CTJ15_01030.
- alpha-D-Galactosyl-(1->4)-beta-D-galactosyl-(1->4)-beta-D-glucosyl-(1<->1)-ceramide => Lactosylceramide. alpha-D-Galactosyl-(1->4)-beta-D-galactosyl-(1->4)-beta-D-glucosyl-(1<->1)-ceramide + H2O <=> D-Galactose + Lactosylceramide (R03618, EC 3.2.1.22). Catalysed by alpha-galactosidase: CTJ15_01030.
